Pathway: Ethylbenzene degradation - Burkholderia ubonensis
KEGG pathway bub00642
Organism: Burkholderia ubonensis (Prokaryotes > Bacteria > Betaproteobacteria > Burkholderia)
The steps and any description are KEGG's general ones. This genome's genes are matched to them by orthology.
Class: Metabolism > Xenobiotics biodegradation and metabolism

## Reactions
Ethylbenzene => Styrene. Ethylbenzene <=> Styrene + 2 H+ (R05424, EC 1.14.12.12). Catalysed by naphthalene 1,2-dioxygenase ferredoxin component: ndoA (BW23_5817).
Ethylbenzene => (S)-1-Phenylethanol. Ethylbenzene + Oxygen + NADH + H+ <=> (S)-1-Phenylethanol + NAD+ + H2O (R05425, EC 1.14.12.12). Catalysed by naphthalene 1,2-dioxygenase ferredoxin component: ndoA.
Acetophenone => 2-Hydroxyacetophenone. 2 Acetophenone + Oxygen <=> 2 2-Hydroxyacetophenone (R05427, EC 1.14.12.12). Catalysed by naphthalene 1,2-dioxygenase ferredoxin component: ndoA.
Benzoylacetyl-CoA => Acetyl-CoA + Benzoyl-CoA. Benzoylacetyl-CoA + CoA <=> Benzoyl-CoA + Acetyl-CoA (R05506, EC 2.3.1.16). Catalysed by acetyl-CoA acyltransferase: BW23_2175, BW23_3087.
(S)-1-Phenylethanol => Acetophenone. (S)-1-Phenylethanol + Oxygen + NADH + H+ <=> Acetophenone + NAD+ + 2 H2O (R05426, EC 1.14.12.12). Catalysed by naphthalene 1,2-dioxygenase ferredoxin component: ndoA.

## Compounds on the reference map, across all species
Acetyl-CoA; Propanoate; Benzoyl-CoA; 2-Hydroxy-2,4-pentadienoate; cis-1,2-Dihydro-3-ethylcatechol; 3-Ethylcatechol; Styrene; Ethylbenzene; Acetophenone; 3-Oxo-3-phenylpropanoate; Benzoylacetyl-CoA; 2-Hydroxy-6-oxo-octa-2,4-dienoate; 2-Hydroxyacetophenone; (S)-1-Phenylethanol

## Related pathways
Benzoate degradation; Pyruvate metabolism; Propanoate metabolism; Styrene degradation
